Glycosaminoglycan biosynthesis - chondroitin sulfate / dermatan sulfate - Macrobrachium rosenbergii (giant freshwater prawn)
KEGG pathway mrj00532
Organism: Macrobrachium rosenbergii (giant freshwater prawn) (Eukaryotes > Animals > other Arthropods > Crustaceans)
Derived from the reference map by orthology, which does not show that the pathway is active here.
Only part of this genome's gene assignments is listed here.
Class: Metabolism > Glycan biosynthesis and metabolism

[Glycosaminoglycan biosynthesis, linkage tetrasaccharide (module M00057, complete in this genome)]
1) [Protein]-L-serine => (Xyl)1 (Ser)1. UDP-D-xylose + [Protein]-L-serine <=> UDP + G00154 (R05925, EC 2.4.2.26). Catalysed by protein xylosyltransferase: oxt (136852122).
2) (Xyl)1 (Ser)1 => (Gal)1 (Xyl)1 (Ser)1. UDP-D-galactose + G00154 <=> UDP + G00155 (R05926, EC 2.4.1.133). Catalysed by xylosylprotein 4-beta-galactosyltransferase: beta4GalT7 (136825324).
3) (Gal)1 (Xyl)1 (Ser)1 => (Gal)2 (Xyl)1 (Ser)1. UDP-D-galactose + G00155 <=> UDP + G00156 (R05927, EC 2.4.1.134). Catalysed by galactosylxylosylprotein 3-beta-galactosyltransferase: 136855666.
4) (Gal)2 (Xyl)1 (Ser)1 => (Gal)2 (GlcA)1 (Xyl)1 (Ser)1. UDP-D-glucuronate + G00156 <=> UDP + G00157 (R05928, EC 2.4.1.135). Catalysed by galactosylgalactosylxylosylprotein 3-beta-glucuronosyltransferase 3: GlcAT-I (136852527).

[Glycosaminoglycan biosynthesis, chondroitin sulfate backbone (module M00058, complete in this genome)]
1) (Gal)2 (GlcA)1 (Xyl)1 (Ser)1 => (Gal)2 (GalNAc)1 (GlcA)1 (Xyl)1 (Ser)1. UDP-N-acetyl-D-galactosamine + G00157 <=> UDP + G00158 (R05929, EC 2.4.1.174). Catalysed by chondroitin sulfate N-acetylgalactosaminyltransferase 1/2: 136836962, 136838309, 136853365.
2) (Gal)2 (GalNAc)1 (GlcA)1 (Xyl)1 (Ser)1 => (Gal)2 (GalNAc)1 (GlcA)2 (Xyl)1 (Ser)1. UDP-D-glucuronate + G00158 <=> UDP + G00159 (R05931, EC 2.4.1.226). Catalysed by chondroitin polymerizing factor: 136831457; chondroitin sulfate synthase: Chsy (136849125).
3) (Gal)2 (GalNAc)1 (GlcA)2 (Xyl)1 (Ser)1 => (Gal)2 (GalNAc)2 (GlcA)2 (Xyl)1 (Ser)1. UDP-N-acetyl-D-galactosamine + G00159 <=> UDP + G00160 (R05932, EC 2.4.1.175). Catalysed by chondroitin polymerizing factor: 136831457; chondroitin sulfate synthase: Chsy.

[Other genes on the map]
  136825580: carbohydrate sulfotransferase 11-like [K01017; EC 2.8.2.5]
  136831188: carbohydrate sulfotransferase 11-like [K01017; EC 2.8.2.5]
  136831220: carbohydrate sulfotransferase 11-like [K01017; EC 2.8.2.5]
  136835002: carbohydrate sulfotransferase 11-like [K01017; EC 2.8.2.5]
  136839724: carbohydrate sulfotransferase 11-like [K01017; EC 2.8.2.5]
  136840665: carbohydrate sulfotransferase 11-like [K01017; EC 2.8.2.5]
  136842610: carbohydrate sulfotransferase 11-like [K01017; EC 2.8.2.5]
  136856605: carbohydrate sulfotransferase 11-like isoform X1 [K01017; EC 2.8.2.5]
  136830617: carbohydrate sulfotransferase 3-like [K01020; EC 2.8.2.17]
  136842521: carbohydrate sulfotransferase 3-like [K01020; EC 2.8.2.17]
  136848652: carbohydrate sulfotransferase 1-like [K01020; EC 2.8.2.17]
  136834541: carbohydrate sulfotransferase 11-like [K04742; EC 2.8.2.5]
  136849554: carbohydrate sulfotransferase 11-like [K04742; EC 2.8.2.5]
  136828388: carbohydrate sulfotransferase 12-like isoform X1 [K07779; EC 2.8.2.5]
  136831179: carbohydrate sulfotransferase 11-like isoform X1 [K07779; EC 2.8.2.5]
  136828127: carbohydrate sulfotransferase 15-like [K08106; EC 2.8.2.33]

[Modules complete in this genome]
  Glycosaminoglycan biosynthesis, linkage tetrasaccharide (M00057)
  Glycosaminoglycan biosynthesis, chondroitin sulfate backbone (M00058)
